Acylcarnitine 3,4,5-trihydroxypentanoylcarnitine (SMP0123323, PW124779)

Organism: Homo sapiens
Category: Metabolite Pathway / Metabolic

Description
3,4,5-trihydroxypentanoylcarnitine is an acylcarnitine. The general role of acylcarnitines is to transport acyl-groups, organic acids and fatty acids, from the cytoplasm into the mitochondria so that they can be broken down to produce energy. As part of this process, 3,4,5-trihydroxypentanoic acid is first transported into the cell via the long-chain fatty acid transport protein 1 (FATP1). Once inside the cell it undergoes a reaction to form an acyl-CoA derivative called 3,4,5-trihydroxypentanoyl-CoA. This reaction is facilitated by the long-chain fatty-acid CoA ligase 1 protein, which adds a CoA moiety to appropriate acyl groups. Many acyl-CoA groups will then further react with other zwitterionic compounds such as carnitine (to form acylcarnitines) and amino acids (to form acyl amides). The carnitine needed to form acylcarnitines inside the cell is transported into the cell by the organic cation/carnitine transporter 2. In forming an acylcarnitine derivative, 3,4,5-trihydroxypentanoyl-CoA reacts with L-carnitine to form 3,4,5-trihydroxypentanoylcarnitine. This reaction is catalyzed by carnitine O-palmitoyltransferase. This enzyme resides in the mitochondrial outer membrane. While this reaction takes place, the 3,4,5-trihydroxypentanoylcarnitine is moved into the mitochondrial intermembrane space. Following the reaction, the newly synthesized acylcarnitine is transported into the mitochondrial matrix by a mitochondrial carnitine/acylcarnitine carrier protein found in the mitochondrial inner membrane. Once in the matrix, 3,4,5-trihydroxypentanoylcarnitine can react with the carnitine O-palmitoyltransferase 2 enzyme found in the mitochondrial inner membrane to once again form 3,4,5-trihydroxypentanoyl-CoA and L-carnitine. 3,4,5-trihydroxypentanoyl-CoA then enters into the mitochondrial beta-oxidation pathway to form aceytl-CoA. Acetyl-CoA can go on to enter the TCA cycle, or it can react with L-carnitine to form L-acetylcarnitine in a reaction catalyzed by Carnitine O-acetyltransferase. This reaction can occur in both directions, and L-acetylcarnitine and CoA can react to form acetyl-CoA and L-carnitine in certain circumstances. Finally, acetyl-CoA in the cytosol can be catalyzed by acetyl-CoA carboxylase 1 to form malonyl-CoA, which inhibits the action of carnitine O-palmitoyltransferase 1, thereby preventing 3,4,5-trihydroxypentanoylcarnitine from forming and thereby preventing it from being transported into the mitochondria.

Proteins
Carnitine O-palmitoyltransferase 1, liver isoform (CPT1A, P50416); Long-chain fatty acid transport protein 1 (SLC27A1, Q6PCB7); Mitochondrial carnitine/acylcarnitine carrier protein (SLC25A20, O43772); Long-chain-fatty-acid--CoA ligase 1 (ACSL1, P33121); Acetyl-CoA carboxylase 1 (ACACA, Q13085); Malonyl-CoA decarboxylase, mitochondrial (MLYCD, O95822); Carnitine O-palmitoyltransferase 2, mitochondrial (CPT2, P23786); Carnitine O-acetyltransferase (CRAT, P43155); Transporter

Genes in the diagram
SLC22A5

Compounds and other labels in the diagram
Acetyl-CoA; Adenosine monophosphate; Adenosine triphosphate; Biotin; Carbon dioxide; Coenzyme A; Fatty Acids; L-Acetylcarnitine; L-Carnitine; Magnesium; Malonyl-CoA; Manganese; Pyrophosphate

Reactions among these elements
1. Malonyl-CoA => Acetyl-CoA + Carbon dioxide; enzyme: Malonyl-CoA decarboxylase, mitochondrial (MLYCD)
2. Acetyl-CoA + L-Carnitine <=> L-Acetylcarnitine + Coenzyme A; enzyme: Carnitine O-acetyltransferase (CRAT)
3. L-Acetylcarnitine + L-Carnitine => Acetyl-CoA + Coenzyme A; enzyme: Carnitine O-acetyltransferase (CRAT)
4. Acetyl-CoA => Malonyl-CoA; enzyme: Acetyl-CoA carboxylase 1 (ACACA)

References
PMID 1607358, PMID 8584017, PMID 14702039, PMID 12189492, PMID 7892212